Organism: Mystacornis crossleyi. Proteins placed by automatic annotation (unreviewed entries).

Sub-pathway: S-adenosylmethioninamine from S-adenosyl-L-methionine
Step 1 of 1: adenosylmethionine decarboxylase (EC 4.1.1.50). Genes: Amd1 (MYSCRO_R00300, A0A7L2S3D6)
  S-adenosyl-L-methionine + H(+) = S-adenosyl 3-(methylsulfanyl)propylamine + CO2 [RHEA:15981]

Pathway: S-adenosylmethioninamine biosynthesis (amine and polyamine biosynthesis) in Mystacornis crossleyi.
